Galactose metabolism in Pseudooceanicola atlanticus 22II s11g
Subsystem of EMBL GEMs Pseudooceanicola atlanticus 22II s11g, a genome-scale metabolic model of Pseudooceanicola atlanticus 22II s11g. It holds 3 reactions.
The model file names no subsystems; reactions are grouped by the subsystem or pathway that their identifiers have in BiGG, VMH, KEGG or MetaCyc, so a group may be only a fragment of its pathway.

1. Galactose 1 phosphate uridylyltransferase (GALT), EC 2.7.7.64
   Alpha-D-Galactose 1-phosphate + H+ + UTP <-> Diphosphate + UDPgalactose  (cytosol)

2. Beta-glucuronidase (tryptophanyl) (GLCAASE3)
   H2O + Tryptophanyl-beta-D-glucuronide -> D-Glucuronate + H+ + L-Tryptophan  (cytosol)

3. Glucuronosyltransferase (tryptophanyl) (GLCURT)
   L-Tryptophan + UDP-D-glucuronate <-> UDP + Tryptophanyl-beta-D-glucuronide  (cytosol)